Dimethylallyl diphosphate biosynthesis in Erwinia psidii

Class: Isoprenoid biosynthesis. Proteins placed by automatic annotation (unreviewed entries).

Sub-pathway: dimethylallyl diphosphate from (2E)-4-hydroxy-3-methylbutenyl diphosphate
Step 1 of 1: 4-hydroxy-3-methylbut-2-enyl diphosphate reductase (EC 1.17.7.4). Genes: ispH (EB241_04350, A0A3N6TWL4)
  isopentenyl diphosphate + 2 oxidized [2Fe-2S]-[ferredoxin] + H2O = (2E)-4-hydroxy-3-methylbut-2-enyl diphosphate + 2 reduced [2Fe-2S]-[ferredoxin] + 2 H(+) [RHEA:24488]
  dimethylallyl diphosphate + 2 oxidized [2Fe-2S]-[ferredoxin] + H2O = (2E)-4-hydroxy-3-methylbut-2-enyl diphosphate + 2 reduced [2Fe-2S]-[ferredoxin] + 2 H(+) [RHEA:24825]
